Thiamine metabolism - Glycine soja (wild soybean)
KEGG pathway gsj00730
Organism: Glycine soja (wild soybean) (Eukaryotes > Plants > Eudicots > Pea family)
Projected from a reference pathway through KEGG orthologs, so not all of it need apply to this organism.
Class: Metabolism > Metabolism of cofactors and vitamins

Thiamine biosynthesis, plants, AIR (+ NAD+) => TMP/thiamine/TPP (module M00897, complete in this genome):
1) Glycine + NAD+ => ADP-5-ethyl-4-methylthiazole-2-carboxylate. NAD+ + Glycine + [Protein]-L-cysteine <=> ADP-5-ethyl-4-methylthiazole-2-carboxylate + Nicotinamide + [Protein]-dehydroalanine + 3 H2O (R10685, EC 2.4.2.60). Catalysed by cysteine-dependent adenosine diphosphate thiazole synthase: 114417056, 114403613, 114404912, 114372051, 114380540.
2) ADP-5-ethyl-4-methylthiazole-2-carboxylate => 2-(2-Carboxy-4-methylthiazol-5-yl)ethyl phosphate. Reaction R10711. No gene is listed for this step.
3) New starting compound: Aminoimidazole ribotide => 4-Amino-2-methyl-5-(phosphooxymethyl)pyrimidine. Aminoimidazole ribotide + S-Adenosyl-L-methionine <=> 4-Amino-2-methyl-5-(phosphooxymethyl)pyrimidine + 5'-Deoxyadenosine + L-Methionine + Formate + CO (R03472, EC 4.1.99.17). Catalysed by phosphomethylpyrimidine synthase: 114395392, 114372877.
4) 4-Amino-2-methyl-5-(phosphooxymethyl)pyrimidine => 4-Amino-5-hydroxymethyl-2-methylpyrimidine diphosphate. ATP + 4-Amino-2-methyl-5-(phosphooxymethyl)pyrimidine <=> ADP + 4-Amino-5-hydroxymethyl-2-methylpyrimidine diphosphate (R04509, EC 2.7.4.7). Catalysed by hydroxymethylpyrimidine kinase / phosphomethylpyrimidine kinase / thiamine-phosphate diphosphorylase: 114422268, 114380012.
5) 4-Amino-5-hydroxymethyl-2-methylpyrimidine diphosphate + 2-(2-Carboxy-4-methylthiazol-5-yl)ethyl phosphate => Thiamin monophosphate. 4-Amino-5-hydroxymethyl-2-methylpyrimidine diphosphate + 2-(2-Carboxy-4-methylthiazol-5-yl)ethyl phosphate <=> Thiamin monophosphate + Diphosphate + CO2 (R10712, EC 2.5.1.3). Catalysed by hydroxymethylpyrimidine kinase / phosphomethylpyrimidine kinase / thiamine-phosphate diphosphorylase: 114422268, 114380012.
6) Thiamin monophosphate => Thiamine. Thiamin monophosphate + H2O <=> Thiamine + Orthophosphate (R02135, EC 3.1.3.100). Catalysed by ribosome biogenesis GTPase / thiamine phosphate phosphatase: 114397554, 114382196; thiamine phosphate phosphatase / amino-HMP aminohydrolase: 114371168, 114403312.
7) Thiamine => Thiamin diphosphate. ATP + Thiamine <=> AMP + Thiamin diphosphate (R00619, EC 2.7.6.2). Catalysed by thiamine pyrophosphokinase: 114399903, 114407361.

Thiamine salvage pathway, HMP/HET => TMP (module M00899, complete in this genome):
1) 5-(2-Hydroxyethyl)-4-methylthiazole => 4-Methyl-5-(2-phosphooxyethyl)thiazole. ATP + 5-(2-Hydroxyethyl)-4-methylthiazole <=> ADP + 4-Methyl-5-(2-phosphooxyethyl)thiazole (R04448, EC 2.7.1.50). Catalysed by hydroxyethylthiazole kinase: 114372313.
2) New starting compound: 4-Amino-5-hydroxymethyl-2-methylpyrimidine => 4-Amino-2-methyl-5-(phosphooxymethyl)pyrimidine. ATP + 4-Amino-5-hydroxymethyl-2-methylpyrimidine <=> ADP + 4-Amino-2-methyl-5-(phosphooxymethyl)pyrimidine (R03471, EC 2.7.1.49). Catalysed by hydroxymethylpyrimidine kinase / phosphomethylpyrimidine kinase / thiamine-phosphate diphosphorylase: 114422268, 114380012.
3) 4-Amino-2-methyl-5-(phosphooxymethyl)pyrimidine => 4-Amino-5-hydroxymethyl-2-methylpyrimidine diphosphate. Reaction R04509 (114422268, 114380012), as in step 4 of module M00897.
4) 4-Amino-5-hydroxymethyl-2-methylpyrimidine diphosphate + 4-Methyl-5-(2-phosphooxyethyl)thiazole => Thiamin monophosphate. 4-Amino-5-hydroxymethyl-2-methylpyrimidine diphosphate + 4-Methyl-5-(2-phosphooxyethyl)thiazole <=> Diphosphate + Thiamin monophosphate (R03223, EC 2.5.1.3). Catalysed by hydroxymethylpyrimidine kinase / phosphomethylpyrimidine kinase / thiamine-phosphate diphosphorylase: 114422268, 114380012.

Further reactions:
Thiamin diphosphate => Thiamin monophosphate. Thiamin diphosphate + H2O <=> Thiamin monophosphate + Orthophosphate (R00615, EC 3.6.1.15, 3.6.1.-). Catalysed by nucleoside-triphosphatase: 114419188; ribosome biogenesis GTPase / thiamine phosphate phosphatase: 114397554, 114382196.
Thiamin diphosphate => Thiamin triphosphate. Thiamin diphosphate + ADP <=> Thiamin triphosphate + AMP (R11319, EC 2.7.4.3). Catalysed by adenylate kinase: 114407045, 114412042, 114399974, 114412043, 114398946, 114425074, 114380726, 114372557, 114392464, 114367857, 114391007, 114388177.
N-Formyl-4-amino-5-aminomethyl-2-methylpyrimidine => 4-Amino-5-aminomethyl-2-methylpyrimidine. N-Formyl-4-amino-5-aminomethyl-2-methylpyrimidine + H2O <=> 4-Amino-5-aminomethyl-2-methylpyrimidine + Formate (R11313, EC 3.5.1.-). Catalysed by formylaminopyrimidine deformylase / aminopyrimidine aminohydrolase: 114392369.
4-Amino-5-aminomethyl-2-methylpyrimidine => 4-Amino-5-hydroxymethyl-2-methylpyrimidine. 4-Amino-5-aminomethyl-2-methylpyrimidine + H2O <=> 4-Amino-5-hydroxymethyl-2-methylpyrimidine + Ammonia (R09993, EC 3.5.99.-). Catalysed by formylaminopyrimidine deformylase / aminopyrimidine aminohydrolase: 114392369; thiamine phosphate phosphatase / amino-HMP aminohydrolase: 114371168, 114403312.
D-Glyceraldehyde 3-phosphate + Pyruvate => 1-Deoxy-D-xylulose 5-phosphate. Pyruvate + D-Glyceraldehyde 3-phosphate <=> 1-Deoxy-D-xylulose 5-phosphate + CO2 (R05636, EC 2.2.1.7). Catalysed by 1-deoxy-D-xylulose-5-phosphate synthase: 114423048, 114423050, 114415010, 114395590, 114420091, 114408993, 114377030, 114366944, 114392300, 114392810, 114387484.
[Enzyme]-cysteine + L-Cysteine => [Enzyme]-S-sulfanylcysteine. [Enzyme]-cysteine + L-Cysteine <=> [Enzyme]-S-sulfanylcysteine + L-Alanine (R07460, EC 2.8.1.7). Catalysed by cysteine desulfurase: 114422658, 114373846.

Compounds on the reference map, across all species:
NAD+; Pyridoxal phosphate; Pyruvate; Glycine; Thiamin diphosphate; L-Tyrosine; L-Cysteine; D-Glyceraldehyde 3-phosphate; Thiamine; Thiamin monophosphate; 4-Amino-5-hydroxymethyl-2-methylpyrimidine; Thiamine acetic acid; Thiamin triphosphate; Aminoimidazole ribotide; 5-(2-Hydroxyethyl)-4-methylthiazole; 4-Methyl-5-(2-phosphooxyethyl)thiazole; 4-Amino-2-methyl-5-(phosphooxymethyl)pyrimidine; 4-Amino-5-hydroxymethyl-2-methylpyrimidine diphosphate; Thiamine aldehyde; 1-Deoxy-D-xylulose 5-phosphate; Iminoglycine; Sulfur-carrier protein; [Enzyme]-cysteine; [Enzyme]-S-sulfanylcysteine; Adenylyl-[sulfur-carrier protein]; Thiocarboxy-[sulfur-carrier protein]; N-Formyl-4-amino-5-aminomethyl-2-methylpyrimidine; 2-[(2R,5Z)-2-Carboxy-4-methylthiazol-5(2H)-ylidene]ethyl phosphate; 2-(2-Carboxy-4-methylthiazol-5-yl)ethyl phosphate; 4-Amino-5-aminomethyl-2-methylpyrimidine; ADP-5-ethyl-4-methylthiazole-2-carboxylate

Modules complete in this genome:
Thiamine biosynthesis, plants, AIR (+ NAD+) => TMP/thiamine/TPP (M00897)
Thiamine salvage pathway, HMP/HET => TMP (M00899)

Related pathways:
Glycolysis / Gluconeogenesis; Purine metabolism; Glycine, serine and threonine metabolism; Cysteine and methionine metabolism; Phenylalanine, tyrosine and tryptophan biosynthesis; Vitamin B6 metabolism
